Organism: Massilia eurypsychrophila. Proteins placed by automatic annotation (unreviewed entries).

Other members. Genes: CR105_19140 (A0A2G8TBF3)

Pathway: nitrate reduction (assimilation) (nitrogen metabolism) in Massilia eurypsychrophila.
